EMBL GEMs Lactobacillus concavus DSM 17758: Reactions with no subsystem
Organism: Lactobacillus concavus DSM 17758
8 reactions and 6 genes.

reaction | equation | compartment | EC | gene rule | PMID
NAD(P)H-flavin oxidoreductase | Reduced FMN + Nicotinamide adenine dinucleotide phosphate -> FMN + H+ + Nicotinamide adenine dinucleotide phosphate - reduced | cytosol | 1.5.1.39 | WP_057823163.1 | -
Hydroxymethylglutaryl CoA synthase (ir) | Acetoacetyl-CoA + Acetyl-CoA + H2O -> Coenzyme A + H+ + Hydroxymethylglutaryl CoA | cytosol | 2.3.3.10 | WP_057824956.1 | -
Hydroxymethylglutaryl CoA reductase (ir) | 2 H+ + 2 Nicotinamide adenine dinucleotide phosphate - reduced + Hydroxymethylglutaryl CoA -> Coenzyme A + 2 Nicotinamide adenine dinucleotide phosphate + R Mevalonate | cytosol | 1.1.1.34 | WP_083479124.1 | -
Nicotinate phosphoribosyltransferase | Nicotinate D-ribonucleotide + Diphosphate <-> H+ + Nicotinate + 5-Phospho-alpha-D-ribose 1-diphosphate | cytosol | - | WP_057825070.1 | -
Phosphoglycerate mutase | 3-Phospho-D-glycerate <-> D-Glycerate 2-phosphate | cytosol | 5.4.2.12 | WP_057824967.1 | -
Biomass reaction | 0.000215957 10-Formyltetrahydrofolate + 0.497466 L-Alanine + 0.000215957 S-Adenosyl-L-methionine + 0.286451 L-Arginine + 0.233442 L-Asparagine + 0.233442 L-Aspartate + 52.4155 ATP + 0.00504062 Calcium + 0.00504062 Chloride + 0.000557809 Coenzyme A + 9.68419e-05 Co2+ + 0.129292 CTP + 0.000686609 Cu2+ + 0.0886878 L-Cysteine + 0.0253397 DATP + 0.0261638 DCTP + 0.0261638 DGTP + 0.0253397 DTTP + 0.000215957 Flavin adenine dinucleotide oxidized + 0.00650293 Fe2+ + 0.00756142 Fe3+ + 0.254849 L-Glutamine + 0.254849 L-Glutamate + 0.59329 Glycine + 0.208303 GTP + 47.0666 H2O + 0.0917461 L-Histidine + 0.281354 L-Isoleucine + 0.189029 Potassium + 0.436303 L-Leucine + 0.332324 L-Lysine + 0.148832 L-Methionine + 0.00840103 Magnesium + 0.000215957 5,10-Methylenetetrahydrofolate + 0.000669178 Mn2+ + 9.68419e-05 Menaquinol 8 + 0.00177318 Nicotinamide adenine dinucleotide + 0.000432883 Nicotinamide adenine dinucleotide phosphate + 0.179414 L-Phenylalanine + 0.214074 L-Proline + 0.000215957 Pyridoxal 5'-phosphate + 0.000215957 Riboflavin + 0.208977 L-Serine + 0.004201 Sulfate + 0.000215957 5,6,7,8-Tetrahydrofolate + 0.000215957 Thiamine diphosphate + 0.245675 L-Threonine + 0.0550478 L-Tryptophan + 0.133541 L-Tyrosine + 0.0968419 Undecaprenyl-diphospho-N-acetylmuramoyl-(N-acetylglucosamine)-L-ala-D-glu-meso-2,6-diaminopimeloyl-D-ala-D-ala + 0.139553 UTP + 0.409798 L-Valine + 0.000330231 Zinc -> 52.2462 ADP + 52.2462 H+ + 52.242 Phosphate + 0.749462 Diphosphate | cytosol | - | - | -
Cystathionine b lyase | H2O + L Cystathionine -> L-Homocysteine + Ammonium + Pyruvate | cytosol | - | WP_057824591.1 | -
Cystathionine b synthase | L-Homocysteine + L-Serine -> H2O + L Cystathionine | cytosol | - | - | -